One subsystem of 9305 (GEMsforTrophicLevels), a genome-scale metabolic model of Sarcophilus harrisii: 34 reactions and 9 genes.

- H+ + NADPH + O2 + vitamin D3 => calcidiol + H2O + NADP+ in the mitochondria. HMR_2117 (EC 1.14.13.-), encoded by LOC100918281. PMID 7937829.
- 23s,25-dihydroxyvitamin D3 + H2O + NADP+ <=> calcidiol + H+ + NADPH + O2 in the mitochondria. HMR_2130 (EC 1.14.13.-), encoded by COQ6 or LOC100917708. PMID 11012668.
- calcidiol + H+ + NADPH + O2 => (24R)-24,25-dihydroxycalciol + H2O + NADP+ in the mitochondria. HMR_2138 (EC 1.14.13.126), encoded by LOC100916072. PMID 12466393, 12485911.
- (24R)-24,25-dihydroxycalciol + H+ + NADH + O2 => calcitetrol + H2O + NAD+ in the mitochondria. HMR_2140 (EC 1.14.13.126), encoded by LOC100916072.
- calcitetrol + H+ + NADPH + O2 => 24-oxo-1alpha,25-dihydroxyvitamin D3 + 2 H2O + NADP+ in the mitochondria. HMR_2143 (EC 1.14.13.-), encoded by COQ6 or LOC100917708.
- 24-oxo-1alpha,25-dihydroxyvitamin D3 + H+ + NADPH + O2 => 24-oxo-1alpha,23,25-trihydroxyvitamin D3 + H2O + NADP+ in the mitochondria. HMR_2145 (EC 1.14.13.-), encoded by COQ6 or LOC100917708. PMID 11012668.
- (24R)-24,25-dihydroxycalciol + H+ + NADPH + O2 => calcitetrol + H2O + NADP+ in the mitochondria. HMR_8006, no gene assigned.
- (24R)-24,25-dihydroxycalciol + H+ + NADH + O2 => 23S,25,26-trihydroxyvitamin D3 + H2O + NAD+ in the mitochondria. RE1309 (EC 3.4.24.16), encoded by LOC100916072. PMID 11012668.
- 23S,25,26-trihydroxyvitamin D3 + O2 => 25-hydroxyvitamin D3-26,23-lactol + H2O2 in the mitochondria. HMR_2134 (EC 1.14.13.-), encoded by COQ6 or LOC100917708. PMID 11012668.
- 25-hydroxyvitamin D3-26,23-lactol + O2 => 25-hydroxyvitamin D3-26,23-lactone + H2O2 in the mitochondria. HMR_2136 (EC 1.14.13.-), encoded by COQ6 or LOC100917708. PMID 11012668.
- calcidiol + H+ + NADPH + O2 => calcitriol + H2O + NADP+ in the mitochondria. HMR_8008, encoded by LOC100913970 and GC and CUBN and LRP2.
- 23s,25-dihydroxyvitamin D3 + H+ + NADH + O2 => 23S,25,26-trihydroxyvitamin D3 + H2O + NAD+ in the mitochondria. HMR_2132 (EC 1.14.13.-), encoded by COQ6 or LOC100917708. PMID 11012668.
- H+ + NADPH + O2 + vitamin D2 => 25-hydroxyvitamin D2 + H2O + NADP+ in the mitochondria. HMR_7996 (EC 1.14.13.15), encoded by LOC100918281.
- 25-hydroxyvitamin D2 + H+ + NADPH + O2 => 24R,25-dihyoxyvitamin D2 + H2O + NADP+ in the mitochondria. HMR_7999 (EC 1.14.13.126), encoded by LOC100916072.
- 24R,25-dihyoxyvitamin D2 + H+ + NADPH + O2 => 1-alpha,24R,25-trihydroxyvitamin D2 + H2O + NADP+ in the mitochondria. HMR_8003, no gene assigned.
- 25-hydroxyvitamin D2 + H+ + NADPH + O2 => 1-alpha,25-dihydroxyvitamin D2 + H2O + NADP+ in the mitochondria. HMR_8004, encoded by LOC100913970 and GC and CUBN and LRP2.
- 1-alpha,25-dihydroxyvitamin D2 + H+ + NADPH + O2 => 1-alpha,24R,25-trihydroxyvitamin D2 + H2O + NADP+ in the mitochondria. HMR_8005, no gene assigned.
- lumisterol 3 <=> previtamin D3 in the cytosol. HMR_8012, no gene assigned.
- previtamin D3 <=> provitamin D3 in the cytosol. HMR_8011, no gene assigned.
- provitamin D3 => vitamin D3 in the cytosol. HMR 2114, no gene assigned.
- H+ + NADPH + O2 + vitamin D3 => calcidiol + H2O + NADP+ in the cytosol. HMR_2115 (EC 1.14.13.159), encoded by LOC100934288. PMID 15465040, 7937829.
- calcidiol + H+ + NADPH + O2 => calcitriol + H2O + NADP+ in the cytosol. HMR_2118 (EC 1.14.13.13), encoded by LOC100913970 and GC and CUBN and LRP2. PMID 11856765, 12855575.
- calcidiol + H+ + NADPH + O2 => 23s,25-dihydroxyvitamin D3 + H2O + NADP+ in the cytosol. HMR_2129 (EC 1.14.13.-), encoded by COQ6 or LOC100917708. PMID 11012668.
- 23s,25-dihydroxyvitamin D3 + H+ + NADH + O2 => 23S,25,26-trihydroxyvitamin D3 + H2O + NAD+ in the cytosol. HMR_2131 (EC 1.14.13.-), encoded by COQ6 or LOC100917708. PMID 11012668.
- 23S,25,26-trihydroxyvitamin D3 + O2 => 25-hydroxyvitamin D3-26,23-lactol + H2O2 in the cytosol. HMR_2133 (EC 1.14.13.-), encoded by COQ6 or LOC100917708. PMID 11012668.
- 25-hydroxyvitamin D3-26,23-lactol + O2 => 25-hydroxyvitamin D3-26,23-lactone + H2O2 in the cytosol. HMR_2135 (EC 1.14.13.-), encoded by COQ6 or LOC100917708. PMID 11012668.
- calcidiol + H+ + NADPH + O2 => (24R)-24,25-dihydroxycalciol + H2O + NADP+ in the cytosol. HMR_2137 (EC 1.14.13.126), encoded by LOC100916072. PMID 12466393, 12485911.
- (24R)-24,25-dihydroxycalciol + H+ + NADH + O2 => calcitetrol + H2O + NAD+ in the cytosol. HMR_2139 (EC 1.14.13.126), encoded by LOC100916072.
- calcitetrol + H+ + NADPH + O2 => 24-oxo-1alpha,25-dihydroxyvitamin D3 + 2 H2O + NADP+ in the cytosol. HMR_2142 (EC 1.14.13.-), encoded by COQ6 or LOC100917708.
- 24-oxo-1alpha,25-dihydroxyvitamin D3 + H+ + NADPH + O2 => 24-oxo-1alpha,23,25-trihydroxyvitamin D3 + H2O + NADP+ in the cytosol. HMR_2144 (EC 1.14.13.-), encoded by COQ6 or LOC100917708. PMID 11012668.
- previtamin D3 <=> vitamin D3 in the cytosol. HMR_8014, no gene assigned.
- previtamin D3 <=> tachysterol 3 in the cytosol. HMR_8013, no gene assigned.
- NADPH + O2 + 24,25,26,27-Tetranor-23-Oxo-Hydroxyvitamin D3 => calcitroic acid + H2O + NADP+ in the cytosol. RE3144 (EC 2.3.1.16), no gene assigned. PMID 11012668.
- NADPH + O2 + 24,25,26,27-Tetranor-23-Oxo-Hydroxyvitamin D3 => calcitroic acid + H2O + NADP+ in the mitochondria. RE3144, encoded by LOC100916072. PMID 11012668.

Genes: LOC100934288, LOC100918281, LOC100913970, GC, CUBN, LRP2, COQ6, LOC100917708, LOC100916072

Subsystem: Vitamin D metabolism